sphingolipid biosynthesis (plants) in Hapterophycus canaliculatus
Subsystem of phaeogem Hapterophycus canaliculatus MALE, a genome-scale metabolic model of Hapterophycus canaliculatus. It holds 5 reactions and 20 genes.

1. ceramide II desaturase
   dioxygen + 2 a ferrocytochrome b5 + a (C18)-phytoceramide + 2 H+ => 2 a ferricytochrome b5 + an (8E)-4-hydroxysphing-8-enine ceramide + 2 H2O  (cytosol)
   Genes: (H_canaliculatus_M_contigs15312_1_1 and H_canaliculatus_M_contigs12482_1_1) or (H_canaliculatus_M_contigs15312_1_1) or (H_canaliculatus_M_contigs12482_1_1)

2. Palmitoyl-CoA:L-serine C-palmitoyltransferase (decarboxylating)
   palmitoyl-CoA + L-serine + H+ => 3-dehydrosphinganine + CO2 + CoA  (cytosol)
   Genes: (H_canaliculatus_M_contigs19826_1_1 and H_canaliculatus_M_contigs34820_1_2) or (H_canaliculatus_M_contigs54619_1_1 and H_canaliculatus_M_contigs48094_1_1) or (H_canaliculatus_M_contigs30121_1_1) or (H_canaliculatus_M_contigs48094_1_1) or (H_canaliculatus_M_contigs30121_1_1 and H_canaliculatus_M_contigs54619_1_1 and H_canaliculatus_M_contigs48094_1_1 and H_canaliculatus_M_contigs16715_1_5) or (H_canaliculatus_M_contigs9869_1_1) or (H_canaliculatus_M_contigs75858_1_1 and H_canaliculatus_M_contigs64847_1_1) or (H_canaliculatus_M_contigs16715_1_5) or (H_canaliculatus_M_contigs19826_1_1) or (H_canaliculatus_M_contigs54619_1_1) or (H_canaliculatus_M_contigs34820_1_2) or (H_canaliculatus_M_contigs54619_1_1 and H_canaliculatus_M_contigs48094_1_1 and H_canaliculatus_M_contigs16715_1_5)

3. Sphinganine:NADP+ 3-oxidoreductase
   3-dehydrosphinganine + NADPH + H+ => NADP+ + sphinganine  (cytosol)
   Genes: (H_canaliculatus_M_contigs37656_1_1) or (H_canaliculatus_M_contigs8380_1_1) or (H_canaliculatus_M_contigs17081_1_1)

4. RXN-7792
   an acyl-CoA + sphinganine => CoA + H+ + a dihydroceramide  (cytosol)
   Genes: (H_canaliculatus_M_contigs37451_1_1) or (H_canaliculatus_M_contigs23641_1_1)

5. ATP:sphinganine 1-phosphotransferase
   sphinganine + ATP => H+ + sphinganine 1-phosphate + ADP  (cytosol)
   Genes: (H_canaliculatus_M_contigs6837_1_1) or (H_canaliculatus_M_contigs39494_1_1) or (H_canaliculatus_M_contigs6837_1_1 and H_canaliculatus_M_contigs19556_2_1) or (H_canaliculatus_M_contigs74986_1_1)